L-lysine degradation via saccharopine pathway in Phaeovulum veldkampii DSM 11550

Class: Amino-acid degradation. Proteins placed by automatic annotation (unreviewed entries).

Sub-pathway: glutaryl-CoA from L-lysine
Step 6 of 6: dihydrolipoyllysine-residue succinyltransferase (EC 2.3.1.61). Genes: C5F46_10510 (A0A2T4JH14)
  N(6)-[(R)-dihydrolipoyl]-L-lysyl-[protein] + succinyl-CoA = N(6)-[(R)-S(8)-succinyldihydrolipoyl]-L-lysyl-[protein] + CoA [RHEA:15213]
